Type III secretion system in Roseibacterium elongatum DSM 19469 DFL-43

Genome GCF_000590925.1 (Alphaproteobacteria); 3 of 37 orthologous groups present.

- MltE, Lytic murein transglycosylase or regulatory protein (may contain LysM/invasin domain), includes type III secretion system proteins IagB/IpgF/YsaH (COG0741): ROSELON_RS05845 (WP_025311494.1, 650 aa), ROSELON_RS08910 (WP_025312062.1, 285 aa), ROSELON_RS08980 (WP_245605315.1, 171 aa), ROSELON_RS14600 (WP_245605353.1, 175 aa)
- SctN, Flagellar biosynthesis/Type III secretion system ATPase FliI/YscN/InvC/EscN, SctN family (COG1157): ROSELON_RS06165 (WP_025311553.1, 457 aa)
- SctQ, Flagellar biosynthesis/Type III secretion system protein FliN/YscQ/SpaO/HrcQ, SctQ family (COG1886): ROSELON_RS06275 (WP_156945870.1, 95 aa)
Not found in this genome: FlgN (COG3418), LcrH (COG6021), LcrQ (COG6030), SctA (COG6009), SctB (COG6010), SctD (COG6011), SctE (COG5613), SctF (COG6012), SctG (COG3126), SctI (COG6013), SctJ (COG4669), SctK (COG6014), SctL (COG1317), SctO (COG6015), SctP (COG6016), SctR (COG4790), SctS (COG4794), SctT (COG4791), SctU (COG4792), SctV (COG4789), SctW (COG6017), SycN (COG6023), TyeA (COG6024), YlqH (COG2257), YopE (COG6025), YopH (COG5599), YopM (COG4886), YopP (COG6026), YopR (COG6028), YopT (COG6029), YscB (COG6020), YscE (COG6019), YscG (COG6018), YscX (COG6022)
